# Aminoacyl-tRNA biosynthesis - Paucilactobacillus oligofermentans
KEGG pathway lol00970
Organism: Paucilactobacillus oligofermentans (Prokaryotes > Bacteria > Bacilli > Paucilactobacillus)
The steps and any description are KEGG's general ones. This genome's genes are matched to them by orthology.
Class: Genetic Information Processing > Translation

[Reactions]
- L-Asparaginyl-tRNA(Asn) => L-Aspartyl-tRNA(Asn). L-Asparaginyl-tRNA(Asn) + L-Glutamate + Orthophosphate + ADP <=> L-Aspartyl-tRNA(Asn) + L-Glutamine + ATP + H2O (R04212, EC 6.3.5.6). Catalysed by aspartyl-tRNA(Asn)/glutamyl-tRNA(Gln) amidotransferase subunit A: gatA (LACOL_0533); aspartyl-tRNA(Asn)/glutamyl-tRNA(Gln) amidotransferase subunit B: gatB (LACOL_0534); aspartyl-tRNA(Asn)/glutamyl-tRNA(Gln) amidotransferase subunit C: gatC (LACOL_0532).
- L-Glutamate => L-Glutamyl-tRNA(Gln). ATP + L-Glutamate + tRNA(Gln) <=> AMP + Diphosphate + L-Glutamyl-tRNA(Gln) (R03651, EC 6.1.1.24). Catalysed by nondiscriminating glutamyl-tRNA synthetase: LACOL_1441.
- Glutaminyl-tRNA => L-Glutamyl-tRNA(Gln). Glutaminyl-tRNA + L-Glutamate + Orthophosphate + ADP <=> L-Glutamyl-tRNA(Gln) + L-Glutamine + ATP + H2O (R03905, EC 6.3.5.7). Catalysed by aspartyl-tRNA(Asn)/glutamyl-tRNA(Gln) amidotransferase subunit A: gatA; aspartyl-tRNA(Asn)/glutamyl-tRNA(Gln) amidotransferase subunit B: gatB; aspartyl-tRNA(Asn)/glutamyl-tRNA(Gln) amidotransferase subunit C: gatC.
- L-Glutamate => L-Glutamyl-tRNA(Glu). tRNA(Glu) + L-Glutamate + ATP <=> L-Glutamyl-tRNA(Glu) + Diphosphate + AMP (R05578, EC 6.1.1.24). Catalysed by nondiscriminating glutamyl-tRNA synthetase: LACOL_1441.

[Other genes on the map]
- LACOL_R0011: tRNA-Ala [K14218]
- LACOL_R0061: tRNA-Ala [K14218]
- LACOL_R0007: tRNA-Arg [K14219]
- LACOL_R0008: tRNA-Arg [K14219]
- LACOL_R0025: tRNA-Arg [K14219]
- LACOL_R0040: tRNA-Arg [K14219]
- LACOL_R0054: tRNA-Arg [K14219]
- LACOL_R0052: tRNA-Asn [K14220]
- LACOL_R0053: tRNA-Asn [K14220]
- LACOL_R0027: tRNA-Asp [K14221]
- LACOL_R0034: tRNA-Asp [K14221]
- LACOL_R0021: tRNA-Cys [K14222]
- LACOL_R0050: tRNA-Gln [K14223]
- LACOL_R0056: tRNA-Gln [K14223]
- LACOL_R0015: tRNA-Glu [K14224]
- LACOL_R0029: tRNA-Glu [K14224]
- LACOL_R0049: tRNA-Glu [K14224]
- LACOL_R0006: tRNA-Gly [K14225]
- LACOL_R0024: tRNA-Gly [K14225]
- LACOL_R0032: tRNA-Gly [K14225]
- LACOL_R0042: tRNA-Gly [K14225]
- LACOL_R0068: tRNA-Gly [K14225]
- LACOL_R0020: tRNA-His [K14226]
- LACOL_R0010: tRNA-Ile [K14227]
- LACOL_R0031: tRNA-Ile [K14227]
- LACOL_R0062: tRNA-Ile [K14227]
- LACOL_R0004: tRNA-Leu [K14228]
- LACOL_R0022: tRNA-Leu [K14228]
- LACOL_R0023: tRNA-Leu [K14228]
- LACOL_R0041: tRNA-Leu [K14228]
- LACOL_R0055: tRNA-Leu [K14228]
- LACOL_R0001: tRNA-Lys [K14229]
- LACOL_R0044: tRNA-Lys [K14229]
- LACOL_R0028: tRNA-Met [K14230]
- LACOL_R0035: tRNA-Met [K14230]
- LACOL_R0037: tRNA-Met [K14230]
- LACOL_R0038: tRNA-Met [K14230]
- LACOL_R0017: tRNA-Phe [K14231]
- LACOL_R0033: tRNA-Phe [K14231]
- LACOL_R0039: tRNA-Pro [K14232]
- LACOL_R0014: tRNA-Ser [K14233]
- LACOL_R0026: tRNA-Ser [K14233]
- LACOL_R0030: tRNA-Ser [K14233]
- LACOL_R0036: tRNA-Ser [K14233]
- LACOL_R0067: tRNA-Ser [K14233]
- LACOL_R0002: tRNA-Thr [K14234]
- LACOL_R0005: tRNA-Thr [K14234]
- LACOL_R0043: tRNA-Thr [K14234]
- LACOL_R0058: tRNA-Thr [K14234]
- LACOL_R0019: tRNA-Trp [K14235]
- LACOL_R0018: tRNA-Tyr [K14236]
- LACOL_R0057: tRNA-Tyr [K14236]
- LACOL_R0003: tRNA-Val [K14237]
- LACOL_R0016: tRNA-Val [K14237]
- LACOL_R0045: tRNA-Val [K14237]
